Clusters of the STRING functional association network
Organism: Coffea canephora

Mitochondrial calcium ion transport: A0A068TTR7, A0A068TU28, A0A068TWG8, A0A068U106, A0A068U1J0, A0A068U2K6, A0A068U2M7, A0A068U468, A0A068U752, A0A068U9S8, A0A068U9W3, A0A068UAS6, A0A068UBF3, A0A068UCZ0, A0A068UEH8, A0A068UGN2, A0A068UHY3, A0A068UII9, A0A068UL82, A0A068ULA1, A0A068ULK1, A0A068UPL8, A0A068UPV2, A0A068UXK8, A0A068UY19, A0A068V2H4, A0A068V5D9, A0A068V834, A0A068VBI4, A0A068VCV0, A0A068VDB6, A0A068VE12, A0A068VEG6, A0A068VFR4, A0A068VHE1, A0A068VNT9, A0A068VP88, A0A068VQM9
Mitochondrial calcium ion transport: A0A068TTR7, A0A068TU28, A0A068TWG8, A0A068U106, A0A068U2K6, A0A068U2M7, A0A068U468, A0A068U752, A0A068U9S8, A0A068U9W3, A0A068UAS6, A0A068UBF3, A0A068UCZ0, A0A068UGN2, A0A068UHY3, A0A068UII9, A0A068UL82, A0A068UPL8, A0A068UXK8, A0A068UY19, A0A068V2H4, A0A068V5D9, A0A068V834, A0A068VBI4, A0A068VCV0, A0A068VDB6, A0A068VE12, A0A068VEG6, A0A068VFR4, A0A068VHE1, A0A068VNT9, A0A068VQM9
Mitochondrial calcium ion transport: A0A068TU28, A0A068TWG8, A0A068U2K6, A0A068U2M7, A0A068U468, A0A068U752, A0A068UAS6, A0A068UBF3, A0A068UCZ0, A0A068UGN2, A0A068UHY3, A0A068UII9, A0A068UL82, A0A068UPL8, A0A068UXK8, A0A068UY19, A0A068V2H4, A0A068V5D9, A0A068V834, A0A068VBI4, A0A068VCV0, A0A068VE12, A0A068VFR4, A0A068VHE1, A0A068VNT9, A0A068VQM9
Prohibitin, and Uniplex complex: A0A068TU28, A0A068U2K6, A0A068U2M7, A0A068U468, A0A068U752, A0A068UAS6, A0A068UCZ0, A0A068UGN2, A0A068UHY3, A0A068UL82, A0A068UPL8, A0A068UXK8, A0A068UY19, A0A068V5D9, A0A068V834, A0A068VCV0, A0A068VE12, A0A068VFR4, A0A068VHE1, A0A068VNT9, A0A068VQM9
Prohibitin, and Uniplex complex: A0A068TU28, A0A068U2K6, A0A068U2M7, A0A068U468, A0A068UCZ0, A0A068UGN2, A0A068UHY3, A0A068UPL8, A0A068UY19, A0A068V5D9, A0A068VCV0, A0A068VE12, A0A068VFR4, A0A068VHE1, A0A068VNT9
Uniplex complex, and Multivesicular body assembly: A0A068TU28, A0A068U2K6, A0A068U2M7, A0A068UGN2, A0A068UHY3, A0A068UPL8, A0A068V5D9, A0A068VCV0, A0A068VE12, A0A068VNT9
Uniplex complex, and Multivesicular body assembly: A0A068TU28, A0A068UGN2, A0A068UHY3, A0A068UPL8, A0A068VNT9
Uniplex complex, and Multivesicular body assembly: A0A068U2K6, A0A068U2M7, A0A068V5D9, A0A068VCV0, A0A068VE12
Prohibitin: A0A068U468, A0A068UCZ0, A0A068UY19, A0A068VFR4, A0A068VHE1
Mixed, incl. ATP-dependent Clp protease proteolytic subunit, and AAA domain (Cdc48 subfamily): A0A068TL61, A0A068TM43, A0A068TMW0, A0A068TP17, A0A068TQ60, A0A068U371, A0A068U580, A0A068U922, A0A068U979, A0A068UAE7, A0A068UCD4, A0A068UIP0, A0A068UMV3, A0A068UNN8, A0A068URX2, A0A068UTG2, A0A068UV80, A0A068V304, A0A068V9A0, A0A068V9G4, A0A068VBK6, A0A068VEZ3, A0A068VLM6, A0A068VLT9
ATP-dependent Clp protease proteolytic subunit, and AAA domain (Cdc48 subfamily): A0A068TL61, A0A068TM43, A0A068TMW0, A0A068TP17, A0A068TQ60, A0A068U371, A0A068U922, A0A068U979, A0A068UCD4, A0A068UIP0, A0A068UMV3, A0A068UNN8, A0A068URX2, A0A068UTG2, A0A068UV80, A0A068V304, A0A068V9A0, A0A068V9G4, A0A068VBK6
ATP-dependent Clp protease proteolytic subunit, and AAA domain (Cdc48 subfamily): A0A068TL61, A0A068TM43, A0A068TMW0, A0A068TP17, A0A068U371, A0A068U979, A0A068UIP0, A0A068UNN8, A0A068UTG2, A0A068V304, A0A068V9A0, A0A068VBK6
ATP-dependent Clp protease proteolytic subunit: A0A068TM43, A0A068U371, A0A068UIP0, A0A068UNN8, A0A068V304, A0A068V9A0, A0A068VBK6
Glycosyltransferase HPAT/SRGT1-like, and Arabinosyltransferase RRA1/2/3: A0A068UGZ7, A0A068UJG1, A0A068VCP5, A0A068VE37, A0A068VGI9
Mixed, incl. FKBP-type peptidyl-prolyl cis-trans isomerase, and Peptidyl-tRNA hydrolase PTH2: A0A068TLR4, A0A068TSM8, A0A068TTZ5, A0A068TXP5, A0A068TZB8, A0A068U8Q5, A0A068U8R4, A0A068UAJ5, A0A068UDH8, A0A068UE02, A0A068UEY5, A0A068UFN6, A0A068UKP6, A0A068UTD4, A0A068V0E2, A0A068V582, A0A068V6C9, A0A068V833, A0A068VB20, A0A068VBL9, A0A068VDK3, A0A068VDY2, A0A068VE30
FKBP-type peptidyl-prolyl cis-trans isomerase, and The RING-variant domain is a C4HC3 zinc-finger like motif found in a number of cellular and viral proteins. Some of these proteins have been shown both in vivo and in vitro to have ubiquitin E3 ligase activity.: A0A068TLR4, A0A068TSM8, A0A068TXP5, A0A068TZB8, A0A068U8R4, A0A068UAJ5, A0A068UDH8, A0A068UE02, A0A068UFN6, A0A068UTD4, A0A068V0E2, A0A068V582, A0A068V6C9, A0A068V833, A0A068VB20, A0A068VBL9, A0A068VDK3, A0A068VDY2
FKBP-type peptidyl-prolyl cis-trans isomerase, and Nuclear Receptor transcription pathway: A0A068TSM8, A0A068TXP5, A0A068TZB8, A0A068U8R4, A0A068UAJ5, A0A068UDH8, A0A068UE02, A0A068UFN6, A0A068UTD4, A0A068V0E2, A0A068VB20, A0A068VDK3, A0A068VDY2
FKBP-type peptidyl-prolyl cis-trans isomerase: A0A068TSM8, A0A068TXP5, A0A068U8R4, A0A068UAJ5, A0A068UDH8, A0A068UE02, A0A068UFN6, A0A068VB20
Mixed, incl. Protein import into mitochondrial matrix, and Alliinase, C-terminal: A0A068TLL9, A0A068TPL5, A0A068TRI6, A0A068TSH9, A0A068TYP7, A0A068U0S6, A0A068U1Q6, A0A068U640, A0A068U6X8, A0A068U722, A0A068U830, A0A068UBF6, A0A068UD98, A0A068UGC9, A0A068UGI0, A0A068UI61, A0A068UID3, A0A068UJH9, A0A068UJS0, A0A068UKC9, A0A068ULM0, A0A068UR62, A0A068USC5, A0A068USC9, A0A068USN4, A0A068UT02, A0A068UT62, A0A068UUG2, A0A068UUQ3, A0A068UUY3, A0A068UXB5, A0A068UY41, A0A068UZL7, A0A068UZU7, A0A068V0C9, A0A068V1L5, A0A068V1N0, A0A068V2F7, A0A068V5Q1, A0A068VBJ6, A0A068VBM4, A0A068VIP7
TIM23 mitochondrial import inner membrane translocase complex, and Alliinase, C-terminal: A0A068TPL5, A0A068TRI6, A0A068TSH9, A0A068U640, A0A068U6X8, A0A068U722, A0A068U830, A0A068UBF6, A0A068UD98, A0A068UGI0, A0A068UI61, A0A068UJH9, A0A068UJS0, A0A068ULM0, A0A068UR62, A0A068USC5, A0A068USC9, A0A068USN4, A0A068UT02, A0A068UT62, A0A068UUQ3, A0A068UUY3, A0A068UXB5, A0A068UZL7, A0A068UZU7, A0A068V1L5, A0A068V1N0, A0A068V2F7, A0A068V5Q1, A0A068VBM4, A0A068VIP7
TIM23 mitochondrial import inner membrane translocase complex, and Alliinase, C-terminal: A0A068TPL5, A0A068TRI6, A0A068TSH9, A0A068U640, A0A068U6X8, A0A068U722, A0A068U830, A0A068UBF6, A0A068UGI0, A0A068UI61, A0A068UJS0, A0A068USC5, A0A068USC9, A0A068USN4, A0A068UT02, A0A068UT62, A0A068UUY3, A0A068UZL7, A0A068V1L5, A0A068V1N0, A0A068VBM4, A0A068VIP7
TIM23 mitochondrial import inner membrane translocase complex, and Alliinase, C-terminal: A0A068TPL5, A0A068TRI6, A0A068TSH9, A0A068U640, A0A068U722, A0A068U830, A0A068UBF6, A0A068UGI0, A0A068UI61, A0A068UJS0, A0A068USN4, A0A068UT62, A0A068UZL7, A0A068V1L5, A0A068V1N0, A0A068VBM4, A0A068VIP7
TIM23 mitochondrial import inner membrane translocase complex: A0A068TPL5, A0A068TRI6, A0A068TSH9, A0A068U722, A0A068U830, A0A068UBF6, A0A068UI61, A0A068UJS0, A0A068UT62, A0A068UZL7, A0A068V1L5, A0A068VIP7
TIM23 mitochondrial import inner membrane translocase complex: A0A068TPL5, A0A068U722, A0A068UBF6, A0A068UZL7, A0A068V1L5, A0A068VIP7
Mixed, incl. GrpE, and Tim44-like domain: A0A068U640, A0A068UGI0, A0A068USN4, A0A068V1N0, A0A068VBM4
TIM22 mitochondrial import inner membrane insertion complex, and Tim10-like: A0A068UD98, A0A068UR62, A0A068UUQ3, A0A068UZU7, A0A068V5Q1
Dullard phosphatase domain, eukaryotic, and DEP domain: A0A068TLL9, A0A068TYP7, A0A068U0S6, A0A068U1Q6, A0A068UID3, A0A068UUG2, A0A068V0C9, A0A068VBJ6
Eukaryotic porin, and Mitochondrial ADP transmembrane transport: A0A068TSP4, A0A068TTK1, A0A068TW83, A0A068TY50, A0A068TY63, A0A068U140, A0A068U363, A0A068U385, A0A068U4L8, A0A068U547, A0A068U625, A0A068UJI0, A0A068V0D8, A0A068V2T9, A0A068V873, A0A068V8P7, A0A068VM69, A0A068VMH6
Eukaryotic porin, and Outer mitochondrial membrane protein complex: A0A068TSP4, A0A068TY50, A0A068U140, A0A068U363, A0A068U385, A0A068U4L8, A0A068U547, A0A068U625, A0A068V0D8, A0A068V2T9, A0A068V8P7, A0A068VMH6
Outer mitochondrial membrane protein complex: A0A068TSP4, A0A068TY50, A0A068U625, A0A068V0D8, A0A068V8P7
Porin, eukaryotic type, and Mitochondrial ADP transmembrane transport: A0A068U140, A0A068U363, A0A068U4L8, A0A068V2T9, A0A068VMH6
Mixed, incl. E3 ubiquitin-protein ligase RNF170, and Shu complex: A0A068TMU5, A0A068TMU6, A0A068UHK1, A0A068UQS1, A0A068UR59, A0A068UT05, A0A068VHR1
Protein repair, and Peroxiredoxin activity: A0A068TLL7, A0A068TNZ8, A0A068TPQ5, A0A068TRR5, A0A068TRU0, A0A068TSC4, A0A068TU09, A0A068TUS0, A0A068TVK9, A0A068TWU4, A0A068TZU0, A0A068U0Q4, A0A068U1P6, A0A068U2W3, A0A068U4H6, A0A068U559, A0A068U6C7, A0A068U7P2, A0A068UA15, A0A068UBH2, A0A068UC50, A0A068UDM3, A0A068UEL0, A0A068UGD4, A0A068UIL9, A0A068UNH1, A0A068UNR2, A0A068UQP4, A0A068UUH5, A0A068UUV0, A0A068V0P2, A0A068V1P8, A0A068V1W1, A0A068V2R5, A0A068V462, A0A068VBX9, A0A068VI32, A0A068VJH4, A0A068VLZ3, A0A068VME5, A0A068VMF7, A0A068VMV5
Oxidoreductase activity, acting on a sulfur group of donors, disulfide as acceptor, and Peroxiredoxin activity: A0A068TLL7, A0A068TPQ5, A0A068TRR5, A0A068TRU0, A0A068TSC4, A0A068TU09, A0A068TVK9, A0A068TWU4, A0A068TZU0, A0A068U0Q4, A0A068U1P6, A0A068U2W3, A0A068U4H6, A0A068U559, A0A068U6C7, A0A068UA15, A0A068UBH2, A0A068UDM3, A0A068UEL0, A0A068UGD4, A0A068UNH1, A0A068UNR2, A0A068UQP4, A0A068UUH5, A0A068UUV0, A0A068V0P2, A0A068V1P8, A0A068V1W1, A0A068V2R5, A0A068V462, A0A068VBX9, A0A068VI32, A0A068VJH4, A0A068VLZ3, A0A068VME5, A0A068VMF7, A0A068VMV5
Oxidoreductase activity, acting on a sulfur group of donors, disulfide as acceptor, and Peroxiredoxin activity: A0A068TLL7, A0A068TRR5, A0A068TRU0, A0A068TSC4, A0A068TU09, A0A068TWU4, A0A068TZU0, A0A068U1P6, A0A068U2W3, A0A068U4H6, A0A068U559, A0A068U6C7, A0A068UA15, A0A068UBH2, A0A068UDM3, A0A068UEL0, A0A068UGD4, A0A068UNH1, A0A068UNR2, A0A068UQP4, A0A068UUH5, A0A068UUV0, A0A068V0P2, A0A068V1P8, A0A068V2R5, A0A068V462, A0A068VBX9, A0A068VI32, A0A068VLZ3, A0A068VME5, A0A068VMF7
Redox-active center, and Oxidoreductase activity, acting on a sulfur group of donors, disulfide as acceptor: A0A068TLL7, A0A068TRR5, A0A068TRU0, A0A068TU09, A0A068TWU4, A0A068TZU0, A0A068U1P6, A0A068U2W3, A0A068U559, A0A068U6C7, A0A068UBH2, A0A068UDM3, A0A068UGD4, A0A068UNH1, A0A068UQP4, A0A068UUH5, A0A068UUV0, A0A068V0P2, A0A068V462, A0A068VBX9, A0A068VI32, A0A068VME5
Mixed, incl. Peroxiredoxin activity, and Redox-active center: A0A068TRR5, A0A068TRU0, A0A068TU09, A0A068TZU0, A0A068U1P6, A0A068U559, A0A068U6C7, A0A068UBH2, A0A068UDM3, A0A068UGD4, A0A068UNH1, A0A068UQP4, A0A068UUH5, A0A068UUV0, A0A068V0P2, A0A068V462, A0A068VI32
Mixed, incl. Peroxiredoxin activity, and Thioredoxin reductase: A0A068TRR5, A0A068TRU0, A0A068TZU0, A0A068U1P6, A0A068U559, A0A068U6C7, A0A068UBH2, A0A068UDM3, A0A068UQP4, A0A068UUH5, A0A068V0P2
Thioredoxin reductase, and Peroxiredoxin activity: A0A068TRU0, A0A068TZU0, A0A068U6C7, A0A068UQP4, A0A068UUH5, A0A068V0P2
Thioredoxin-like 3-1/3-2, and Peptide methionine sulfoxide reductase: A0A068TSC4, A0A068UNR2, A0A068V1P8, A0A068V2R5, A0A068VMF7
